A KEGG organism pathway
Organism: Mugil cephalus (flathead mullet) (Eukaryotes > Animals > Fishes > other Teleostei)
Derived from the reference map by orthology, which does not show that the pathway is active here.

Interactions and regulation (reference wiring, genes placed by orthology):
- 125004907 [AMFR] activates the complex of uba52/rps27a/ubb + mfn1b group (mfn1b, mfn1a, mfn2, rhot1b, rhot2, fkbp8, fkbp16, tomm70) by ubiquitination.
- smurf1/smurf2/125003825 [SMURF] activates the complex of uba52/rps27a/ubb + mfn1b group by ubiquitination.
- traf2b/124997163 [TRAF2]/125012733 [TRAF2] activates the complex of uba52/rps27a/ubb + mfn1b group by ubiquitination.
- marchf5l/marchf5 activates the complex of uba52/rps27a/ubb + mfn1b group by ubiquitination.
- ambra1b activates pink1 and huwe1.
- pink1 activates bcl2l1/125007337 [BCL2L1] by phosphorylation.
- bcl2l1/125007337 [BCL2L1] inhibits pgam5.
- pgam5 inhibits fundc1/125000985 [FUNDC1] by dephosphorylation.
- fundc1/125000985 [FUNDC1] binds gabarapl2 group (gabarapl2, map1lc3a, map1lc3cl, map1lc3b, 125005695 [GABARAP], zgc:92606, 125019682 [GABARAP]).
- huwe1 activates the complex of uba52/rps27a/ubb + mfn1b group by ubiquitination.
- The complex of pink1 + tomm40/tomm40l/si:dkey-71l1.1 + tomm70 + tomm20b/tomm20a + tomm7 activates siah1, arih1 and becn1.
- The complex of pink1 + tomm40/tomm40l/si:dkey-71l1.1 + tomm70 + tomm20b/tomm20a + tomm7 activates prkn by phosphorylation.
- arih1 activates the complex of uba52/rps27a/ubb + mfn1b group by ubiquitination.
- siah1 activates the complex of uba52/rps27a/ubb + mfn1b group by ubiquitination.
- prkn activates the complex of uba52/rps27a/ubb + mfn1b group by ubiquitination.
- prkn inhibits mfn2.
- mfn2 binds opa1.
- mul2/mul3/mul1 activates the complex of uba52/rps27a/ubb + mfn1b group by ubiquitination.
- tbk1 activates sqstm1, calcoco2 and optn by phosphorylation.
- calcoco2 binds gabarapl2 group.
- sqstm1 binds gabarapl2 group.
- optn binds gabarapl2 group.
- usp8 activates prkn.
- 124999845 [USP15] inhibits mfn1b group.
- mfn1b group binds tax1bp1b/tax1bp1a, sqstm1, calcoco2, optn and nbr1b/nbr1a.
- tax1bp1b/tax1bp1a binds gabarapl2 group.
- nbr1b/nbr1a binds gabarapl2 group.
- usp30 inhibits mfn1b group.
- csnk2a2b group (csnk2a2b, csnk2b, 125005927 [CSNK2A], 125006279 [CSNK2A], 125015914 [CSNK2A], 125015918 [CSNK2B]) inhibits fundc1/125000985 [FUNDC1] by phosphorylation.
- src/125006668 [SRC] inhibits fundc1/125000985 [FUNDC1] by phosphorylation.
- ulk1b/ulk1a activates fundc1/125000985 [FUNDC1], bnip4/zgc:73226 and bnip3lb/bnip3la by phosphorylation.
- bnip3lb/bnip3la binds gabarapl2 group.
- bnip4/zgc:73226 binds gabarapl2 group.
- eif2ak3 activates eif2s1b by phosphorylation.
- eif2s1b activates atf4b/atf4a.
- atf4b/atf4a induces expression of prkn.
- kras group (kras, mrasa, rras, rras2, 125015016 [HRAS], zgc:55558) indirectly activates hif1al/epas1a/hif1aa.
- hif1al/epas1a/hif1aa induces expression of bnip4/zgc:73226 and bnip3lb/bnip3la.
- mapk10 group (mapk10, mapk9, mapk8a, mapk8b) activates june/jun/125010340 [JUN] by phosphorylation.
- e2f1 induces expression of bnip4/zgc:73226.
- rela represses expression of bnip4/zgc:73226.
- bcl2l13 binds gabarapl2 group.
- fkbp8/fkbp16 binds gabarapl2 group.
- mul2/mul3/mul1 binds gabarapl2 group.
- samm50l/samm50 binds gabarapl2 group.
- 125010614 [PHB2] binds gabarapl2 group.
- nlrx1 binds gabarapl2 group.
- mtx3/mtx2/125015685 [MTX] binds gabarapl2 group.
- sp1 induces expression of bnip3lb/bnip3la.
- 125010254 [TP53] group (125010254 [TP53], 125019542 [TP53], 125019568 [TP53], 125019584 [TP53]) induces expression of bnip3lb/bnip3la.
- rabgef1/125011593 [RABGEF1]/125013081 [RABGEF1] activates rab5ab group (rab5ab, rab5aa, rab5b, rab5c, 125022721 [RAB5C]).
- The complex of mon1a/mon1bb + ccz1 activates si:dkey-13a21.4/125006633 [RAB7A]/125006775 [RAB7A].
- prkn indirectly activates mitfa/125013910 [MITF], tfeb and tfe3b/tfe3a.
- fis1 activates tbc1d15/tbc1d17.
- tbc1d15/tbc1d17 activates si:dkey-13a21.4/125006633 [RAB7A]/125006775 [RAB7A].

Genes:
- huwe1 (124996033): E3 ubiquitin-protein ligase HUWE1 isoform X1 [K10592; EC 2.3.2.26]
- traf2b (124996426): TNF receptor-associated factor 2 [K03173; EC 2.3.2.27]
- zgc:73226 (124996543): BCL2/adenovirus E1B 19 kDa protein-interacting protein 3 [K15464]
- ulk1b (124996632): serine/threonine-protein kinase ULK1 isoform X1 [K21357; EC 2.7.11.1]
- bnip3lb (124996821): BCL2 interacting protein 3 like B [K15465]
- june (124996826): JunE proto-oncogene, AP-1 transcription factor subunit [K04448]
- marchf5l (124996991): E3 ubiquitin-protein ligase MARCHF5 [K10660; EC 2.3.2.27]
- mapk10 (124997018): mitogen-activated protein kinase 10 isoform X1 [K04440; EC 2.7.11.24]
- 124997163: TNF receptor-associated factor 2 [K03173; EC 2.3.2.27]
- zgc:55558 (124997541): GTPase KRas [K07827]
- rab5c (124997719): ras-related protein Rab-5C [K07889]
- nbr1b (124997973): next to BRCA1 gene 1 protein isoform X1 [K17987]
- smurf1 (124997987): E3 ubiquitin-protein ligase SMURF1 isoform X1 [K04678; EC 2.3.2.26]
- atf4b (124998068): activating transcription factor 4b [K04374]
- smurf2 (124998153): E3 ubiquitin-protein ligase SMURF2 [K04678; EC 2.3.2.26]
- fis1 (124998158): mitochondrial fission 1 protein [K17969]
- tbc1d17 (124998299): TBC1 domain family member 17 [K19945]
- rras (124998489): ras-related protein R-Ras [K07830]
- eif2s1b (124998774): eukaryotic translation initiation factor 2 subunit 1b [K03237]
- foxo3b (124999354): forkhead box protein O3B [K09408]
- 124999845: ubiquitin carboxyl-terminal hydrolase 15-like isoform X1 [K21343; EC 3.4.19.12]
- optn (124999889): optineurin [K19946]
- samm50l (124999924): sorting and assembly machinery component 50 homolog B [K07277]
- zgc:136908 (124999953): transitional endoplasmic reticulum ATPase isoform X1 [K13525]
- tbk1 (125000296): serine/threonine-protein kinase TBK1 [K05410; EC 2.7.11.10]
- 125000985: FUN14 domain-containing protein 1 [K17986]
- tomm20b (125003580): mitochondrial import receptor subunit TOM20 homolog B [K17770]
- 125003825: E3 ubiquitin ligase SMURF1/2 [K04678; EC 2.3.2.26]
- atf4a (125003859): cyclic AMP-dependent transcription factor ATF-4 isoform X1 [K04374]
- rhot1b (125004202): mitochondrial Rho GTPase 1b isoform X1 [K07870; EC 3.6.5.-]
- 125004907: E3 ubiquitin-protein ligase AMFR [K10636; EC 2.3.2.36]
- rras2 (125005365): ras-related protein R-Ras2 [K07830]
- usp8 (125005651): ubiquitin carboxyl-terminal hydrolase 8 isoform X1 [K11839; EC 3.4.19.12]
- 125005695: GABA(A) receptor-associated protein [K08341]
- 125005927: casein kinase II subunit alpha [K03097; EC 2.7.11.1]
- mitfa (125006057): melanocyte inducing transcription factor a isoform X1 [K09455]
- sp1 (125006195): transcription factor Sp1 [K04684]
- 125006279: casein kinase II subunit alpha [K03097; EC 2.7.11.1]
- si:dkey-13a21.4 (125006431): ras-related protein rab7 [K07897; EC 3.6.5.2]
- map1lc3a (125006492): microtubule-associated proteins 1A/1B light chain 3A [K10435]
- 125006633: ras-related protein rab7 [K07897; EC 3.6.5.2]
- tfe3b (125006659): transcription factor E3b isoform X1 [K09105]
- 125006668: tyrosine-protein kinase Src [K05704; EC 2.7.10.2]
- tfeb (125006727): transcription factor EB isoform X1 [K15590]
- 125006775: ras-related protein rab7-like [K07897; EC 3.6.5.2]
- mon1a (125007092): vacuolar fusion protein MON1 homolog A [K20195]
- 125007337: bcl-2-like protein 1 [K04570]
- mon1bb (125007354): vacuolar fusion protein MON1 homolog B isoform X1 [K20195]
- sqstm1 (125007811): sequestosome-1 [K14381]
- map1lc3cl (125008186): microtubule-associated proteins 1A/1B light chain 3C [K10435]
- mapk9 (125008712): mitogen-activated protein kinase 9 [K04440; EC 2.7.11.24]
- tfe3a (125009211): transcription factor E3a [K09105]
- opa1 (125009241): dynamin-like 120 kDa protein, mitochondrial isoform X1 [K17079; EC 3.6.5.5]
- mfn1b (125009396): mitofusin-1b [K21356; EC 3.6.5.-]
- jun (125009453): transcription factor AP-1 [K04448]
- tomm70 (125009480): mitochondrial import receptor subunit TOM70 [K17768]
- uba52 (125009506): ubiquitin-60S ribosomal protein L40 [K02927]
- fkbp8 (125009756): peptidyl-prolyl cis-trans isomerase FKBP8 [K09574; EC 5.2.1.8]
- 125010254: cellular tumor antigen p53-like [K04451]
- 125010340: transcription factor Jun-like [K04448]
- 125010614: prohibitin-2-like [K17081]
- mul2 (125010757): mitochondrial ubiquitin ligase activator of nfkb 1-A [K15688; EC 2.3.2.27]
- rela (125010912): transcription factor P65 [K04735]
- mul3 (125011160): E3 ubiquitin-protein ligase MUL1 [K15688; EC 2.3.2.27]
- atg9b (125011251): autophagy-related protein 9B [K17907]
- mfn1a (125011371): mitofusin-1 isoform X1 [K21356; EC 3.6.5.-]
- 125011593: Rab5 GDP/GTP exchange factor [K20131]
- ulk1a (125011644): serine/threonine-protein kinase ULK1a isoform X1 [K21357; EC 2.7.11.1]
- vcp (125012059): transitional endoplasmic reticulum ATPase [K13525]
- usp30 (125012155): ubiquitin carboxyl-terminal hydrolase 30 isoform X1 [K11851; EC 3.4.19.12]
- bnip3la (125012559): BCL2 interacting protein 3 like A [K15465]
- mtx3 (125012645): metaxin-3 isoform X1 [K17776]
- 125012733: TNF receptor-associated factor 2 [K03173; EC 2.3.2.27]
- pgam5 (125012891): serine/threonine-protein phosphatase PGAM5, mitochondrial isoform X1 [K15637; EC 3.1.3.16]
- 125013081: Rab5 GDP/GTP exchange factor [K20131]
- src (125013288): proto-oncogene tyrosine-protein kinase Src isoform X1 [K05704; EC 2.7.10.2]
- hif1al (125013444): hypoxia inducible factor 1 subunit alpha, like isoform X1 [K08268]
- nlrx1 (125013701): NLR family member X1 [K12653]
- 125013910: microphthalmia-associated transcription factor-like isoform X1 [K09455]
- samm50 (125014305): sorting and assembly machinery component 50 homolog A [K07277]
- fkbp16 (125014334): FKBP prolyl isomerase 16 [K09574; EC 5.2.1.8]
- siah1 (125014514): E3 ubiquitin-protein ligase Siah1 isoform X1 [K04506; EC 2.3.2.27]
- kras (125014660): GTPase KRas [K07827]
- ambra1b (125014878): activating molecule in BECN1-regulated autophagy protein 1B [K17985]
- map1lc3b (125014935): microtubule-associated proteins 1A/1B light chain 3B [K10435]
- 125015016: GTPase HRas [K02833]
- gabarapl2 (125015087): GABA(A) receptor-associated protein [K08341]
- tbc1d15 (125015301): TBC1 domain family member 15 [K20168]
- bcl2l13 (125015378): bcl-2-like protein 13 isoform X1 [K15485]
- arih1 (125015412): E3 ubiquitin-protein ligase arih1 [K11968; EC 2.3.2.31]
- csnk2a2b (125015556): casein kinase II subunit alpha' [K03097; EC 2.7.11.1]
- 125015685: metaxin [K17776]
- 125015914: casein kinase II subunit alpha [K03097; EC 2.7.11.1]
- 125015918: casein kinase II subunit beta [K03115]
- tax1bp1b (125016125): tax1-binding protein 1 homolog B isoform X1 [K21347]
- zgc:92606 (125016284): gamma-aminobutyric acid receptor-associated protein-like 1 [K08341]
- rab5ab (125016640): RAB5A, member RAS oncogene family, B [K07887]
- tomm40 (125016948): mitochondrial import receptor subunit TOM40 homolog [K11518]
- rab5b (125017501): ras-related protein Rab-5B [K07888]
- mrasa (125017617): ras-related protein M-Ras [K07831]
- fundc1 (125018130): FUN14 domain-containing protein 1 [K17986]
- mtx2 (125018329): metaxin-2 [K17776]
- marchf5 (125018473): E3 ubiquitin-protein ligase MARCH5 [K10660; EC 2.3.2.27]
- rps27a (125018520): ubiquitin-40S ribosomal protein S27a [K02977]
- bnip4 (125018694): BCL2 interacting protein 4 [K15464]
- prkn (125018888): E3 ubiquitin-protein ligase parkin [K04556; EC 2.3.2.31]
- tomm20a (125018940): translocase of outer mitochondrial membrane 20 [K17770]
- bcl2l1 (125019044): bcl-2-like protein 1 [K04570]
- mapk8a (125019343): mitogen-activated protein kinase 8 isoform X1 [K04440; EC 2.7.11.24]
- tomm7 (125019416): mitochondrial import receptor subunit TOM7 homolog [K17771]
- 125019542: cellular tumor antigen p53-like isoform X1 [K04451]
- 125019568: cellular tumor antigen p53-like isoform X1 [K04451]
- 125019584: cellular tumor antigen p53-like [K04451]
- 125019682: GABA(A) receptor-associated protein [K08341]
- rab5aa (125019807): RAB5A, member RAS oncogene family, A [K07887]
- tax1bp1a (125020061): tax1-binding protein 1 homolog A [K21347]
- csnk2b (125020246): casein kinase II subunit beta [K03115]
- tomm40l (125020566): mitochondrial import receptor subunit TOM40B [K11518]
- foxo6b (125020609): forkhead box protein O6b [K09408]
- ubb (125020826): LOW QUALITY PROTEIN: polyubiquitin-B [K08770]
- rabgef1 (125021081): rab5 GDP/GTP exchange factor isoform X1 [K20131]
- e2f1 (125021233): transcription factor E2F1 [K17454]
- si:dkey-71l1.1 (125021293): mitochondrial import receptor subunit TOM40B [K11518]
- mapk8b (125022122): mitogen-activated protein kinase 8 isoform X1 [K04440; EC 2.7.11.24]
- nbr1a (125022187): NBR1 autophagy cargo receptor a isoform X1 [K17987]
- becn1 (125022276): beclin-1 [K08334]
- epas1a (125022293): endothelial PAS domain-containing protein 1 [K08268]
- pink1 (125022343): serine/threonine-protein kinase PINK1, mitochondrial [K05688; EC 2.7.11.1]
- calcoco2 (125022465): calcium-binding and coiled-coil domain-containing protein 2 [K21348]
- ccz1 (125022705): vacuolar fusion protein CCZ1 homolog [K27045]
- 125022721: ras-related protein Rab-5C-like [K07889]
- rhot2 (125022740): mitochondrial Rho GTPase 2 [K07871; EC 3.6.5.-]
- mfn2 (125022949): mitofusin-2 [K06030; EC 3.6.5.-]
- atg9a (125023245): autophagy-related protein 9A [K17907]
- hif1aa (125023263): hypoxia inducible factor 1 subunit alpha A [K08268]
- eif2ak3 (125023797): eukaryotic translation initiation factor 2-alpha kinase 3 [K08860; EC 2.7.11.1]
- foxo3a (125023871): forkhead box protein O3a [K09408]
- mul1 (125024236): mitochondrial ubiquitin ligase activator of NFKB 1 [K15688; EC 2.3.2.27]

Compounds on the reference map, across all species:
GDP; GTP

This pathway is Mitophagy - animal - Mugil cephalus (flathead mullet).
KEGG pathway mcep04137
Class: Cellular Processes > Transport and catabolism

Mitochondria act as the energy powerhouse of the cell, and are essential for eukaryotic cells to grow and function normally. However, deleterious byproducts of oxidative phosphorylation process called reactive oxidative species (ROS) lead to mitochondrial dysfunction. If the damage is too excessive to be repaired, such mitochondria are selectively recognized and targeted for degradation by a specific mode of autophagy, termed mitophagy. The loss of the mitochondrial membrane potential can induce mitophagy, involving the kinase PINK1 and the E3 ligase Parkin. PINK1 serves as the sensor for the mitochondrial depolarization and recruits Parkin, followed by ubiquitin-dependent recruitment of mitophagy receptors. There are also several PINK1/Parkin-independent mitophagy pathways, in which a group of LIR-containing receptors are required in response to different stimuli. Mitophagy contributes to the maintenance of a healthy mitochondrial network and the prevention of programmed cell death.

Related pathways:
- Autophagy - animal; Apoptosis
